Valine, leucine and isoleucine degradation - Paracoccus kondratievae
KEGG pathway pkd00280
Organism: Paracoccus kondratievae (Prokaryotes > Bacteria > Alphaproteobacteria > Paracoccus)
The steps and any description are KEGG's general ones. This genome's genes are matched to them by orthology.
Class: Metabolism > Amino acid metabolism

## Leucine degradation, leucine => acetoacetate + acetyl-CoA (module M00036, complete in this genome)
(1) L-Leucine <=> 4-Methyl-2-oxopentanoate. L-Leucine + 2-Oxoglutarate <=> 4-Methyl-2-oxopentanoate + L-Glutamate (R01090, EC 2.6.1.42). Catalysed by branched-chain amino acid aminotransferase: F8A10_09875.
(2) 4-Methyl-2-oxopentanoate + Enzyme N6-(lipoyl)lysine => [Dihydrolipoyllysine-residue (2-methylpropanoyl)transferase] S-(3-methylbutanoyl)dihydrolipoyllysine. 4-Methyl-2-oxopentanoate + Thiamin diphosphate <=> 3-Methyl-1-hydroxybutyl-ThPP + CO2 (R07601, EC 1.2.4.4). Catalysed by 2-oxoisovalerate dehydrogenase E1 component subunit alpha: F8A10_19855; 2-oxoisovalerate dehydrogenase E1 component subunit beta: F8A10_19860. Then: 3-Methyl-1-hydroxybutyl-ThPP + Enzyme N6-(lipoyl)lysine <=> [Dihydrolipoyllysine-residue (2-methylpropanoyl)transferase] S-(3-methylbutanoyl)dihydrolipoyllysine + Thiamin diphosphate (R07602, EC 1.2.4.4). Catalysed by 2-oxoisovalerate dehydrogenase E1 component subunit alpha: F8A10_19855; 2-oxoisovalerate dehydrogenase E1 component subunit beta: F8A10_19860.
(3) [Dihydrolipoyllysine-residue (2-methylpropanoyl)transferase] S-(3-methylbutanoyl)dihydrolipoyllysine => 3-Methylbutanoyl-CoA + Enzyme N6-(dihydrolipoyl)lysine. 3-Methylbutanoyl-CoA + Enzyme N6-(dihydrolipoyl)lysine <=> CoA + [Dihydrolipoyllysine-residue (2-methylpropanoyl)transferase] S-(3-methylbutanoyl)dihydrolipoyllysine (R04097, EC 2.3.1.168). Catalysed by 2-oxoisovalerate dehydrogenase E2 component (dihydrolipoyl transacylase): F8A10_19865.
(4) Enzyme N6-(dihydrolipoyl)lysine => Enzyme N6-(lipoyl)lysine. Enzyme N6-(dihydrolipoyl)lysine + NAD+ <=> Enzyme N6-(lipoyl)lysine + NADH + H+ (R07618, EC 1.8.1.4). Catalysed by dihydrolipoyl dehydrogenase: lpdA (F8A10_02110), lpdA (F8A10_02440), lpdA (F8A10_19870).
(5) From the product of step 3: 3-Methylbutanoyl-CoA => 3-Methylcrotonyl-CoA. 3-Methylbutanoyl-CoA + FAD <=> 3-Methylcrotonyl-CoA + FADH2 (R04095, EC 1.3.8.4, 1.3.8.7). Catalysed by acyl-CoA dehydrogenase: F8A10_13525, F8A10_20325; isovaleryl-CoA dehydrogenase: F8A10_11850.
(6) 3-Methylcrotonyl-CoA => 3-Methylglutaconyl-CoA. ATP + 3-Methylcrotonyl-CoA + HCO3- <=> ADP + Orthophosphate + 3-Methylglutaconyl-CoA (R04138, EC 6.4.1.4). Catalysed by 3-methylcrotonyl-CoA carboxylase alpha subunit: F8A10_11820; 3-methylcrotonyl-CoA carboxylase beta subunit: F8A10_11830.
(7) 3-Methylglutaconyl-CoA <=> (S)-3-Hydroxy-3-methylglutaryl-CoA. (S)-3-Hydroxy-3-methylglutaryl-CoA <=> 3-Methylglutaconyl-CoA + H2O (R02085, EC 4.2.1.18). Catalysed by methylglutaconyl-CoA hydratase: F8A10_11805.
(8) (S)-3-Hydroxy-3-methylglutaryl-CoA => Acetoacetate. (S)-3-Hydroxy-3-methylglutaryl-CoA <=> Acetyl-CoA + Acetoacetate (R01360, EC 4.1.3.4). Catalysed by hydroxymethylglutaryl-CoA lyase: F8A10_11810.

## Propanoyl-CoA metabolism, propanoyl-CoA => succinyl-CoA (module M00741, complete in this genome)
(1) Propanoyl-CoA => (S)-Methylmalonyl-CoA. ATP + Propanoyl-CoA + HCO3- <=> ADP + Orthophosphate + (S)-Methylmalonyl-CoA (R01859, EC 6.4.1.3). Catalysed by propionyl-CoA carboxylase alpha subunit: F8A10_11585; propionyl-CoA carboxylase beta subunit: F8A10_11560; acetyl-CoA/propionyl-CoA/long-chain acyl-CoA carboxylase, biotin carboxylase, biotin carboxyl carrier protein: F8A10_00755.
(2) (S)-Methylmalonyl-CoA <=> (R)-Methylmalonyl-CoA. (R)-Methylmalonyl-CoA <=> (S)-Methylmalonyl-CoA (R02765, EC 5.1.99.1). Catalysed by methylmalonyl-CoA/ethylmalonyl-CoA epimerase: mce (F8A10_02910).
(3) (R)-Methylmalonyl-CoA <=> Succinyl-CoA (R00833, EC 5.4.99.2). Catalysed by methylmalonyl-CoA mutase: scpA (F8A10_11595).

## Further reactions
  3-Methyl-2-oxobutanoic acid + Thiamin diphosphate => 2-Methyl-1-hydroxypropyl-ThPP. 3-Methyl-2-oxobutanoic acid + Thiamin diphosphate <=> 2-Methyl-1-hydroxypropyl-ThPP + CO2 (R07599, EC 1.2.4.4). Catalysed by 2-oxoisovalerate dehydrogenase E1 component subunit alpha: F8A10_19855; 2-oxoisovalerate dehydrogenase E1 component subunit beta: F8A10_19860.
  2-Methyl-1-hydroxypropyl-ThPP + Enzyme N6-(lipoyl)lysine <=> [Dihydrolipoyllysine-residue (2-methylpropanoyl)transferase] S-(2-methylpropanoyl)dihydrolipoyllysine + Thiamin diphosphate (R07600, EC 1.2.4.4). Catalysed by 2-oxoisovalerate dehydrogenase E1 component subunit alpha: F8A10_19855; 2-oxoisovalerate dehydrogenase E1 component subunit beta: F8A10_19860.
  (S)-3-Methyl-2-oxopentanoic acid + Thiamin diphosphate => 2-Methyl-1-hydroxybutyl-ThPP. (S)-3-Methyl-2-oxopentanoic acid + Thiamin diphosphate <=> 2-Methyl-1-hydroxybutyl-ThPP + CO2 (R07603, EC 1.2.4.4). Catalysed by 2-oxoisovalerate dehydrogenase E1 component subunit alpha: F8A10_19855; 2-oxoisovalerate dehydrogenase E1 component subunit beta: F8A10_19860.
  Enzyme N6-(lipoyl)lysine + 2-Methyl-1-hydroxybutyl-ThPP => [Dihydrolipoyllysine-residue (2-methylpropanoyl)transferase] S-(2-methylbutanoyl)dihydrolipoyllysine + Thiamin diphosphate. 2-Methyl-1-hydroxybutyl-ThPP + Enzyme N6-(lipoyl)lysine <=> [Dihydrolipoyllysine-residue (2-methylpropanoyl)transferase] S-(2-methylbutanoyl)dihydrolipoyllysine + Thiamin diphosphate (R07604, EC 1.2.4.4). Catalysed by 2-oxoisovalerate dehydrogenase E1 component subunit alpha: F8A10_19855; 2-oxoisovalerate dehydrogenase E1 component subunit beta: F8A10_19860.
  [Dihydrolipoyllysine-residue (2-methylpropanoyl)transferase] S-(2-methylbutanoyl)dihydrolipoyllysine => (S)-2-Methylbutanoyl-CoA + Enzyme N6-(dihydrolipoyl)lysine. (S)-2-Methylbutanoyl-CoA + Enzyme N6-(dihydrolipoyl)lysine <=> CoA + [Dihydrolipoyllysine-residue (2-methylpropanoyl)transferase] S-(2-methylbutanoyl)dihydrolipoyllysine (R03174, EC 2.3.1.168). Catalysed by 2-oxoisovalerate dehydrogenase E2 component (dihydrolipoyl transacylase): F8A10_19865.
  (S)-2-Methylbutanoyl-CoA => 2-Methylbut-2-enoyl-CoA. (S)-2-Methylbutanoyl-CoA + Acceptor <=> 2-Methylbut-2-enoyl-CoA + Reduced acceptor (R03172, EC 1.3.8.1, 1.3.8.7). Catalysed by butyryl-CoA dehydrogenase: F8A10_16260; acyl-CoA dehydrogenase: F8A10_13525, F8A10_20325.
  2-Methylbut-2-enoyl-CoA => (2S,3S)-3-Hydroxy-2-methylbutanoyl-CoA. (2S,3S)-3-Hydroxy-2-methylbutanoyl-CoA <=> 2-Methylbut-2-enoyl-CoA + H2O (R04204, EC 4.2.1.17). Catalysed by 3-hydroxyacyl-CoA dehydrogenase / enoyl-CoA hydratase / 3-hydroxybutyryl-CoA epimerase: F8A10_18390.
  (2S,3S)-3-Hydroxy-2-methylbutanoyl-CoA <=> 2-Methylacetoacetyl-CoA. (2S,3S)-3-Hydroxy-2-methylbutanoyl-CoA + NAD+ <=> 2-Methylacetoacetyl-CoA + NADH + H+ (R04203, EC 1.1.1.35). Catalysed by 3-hydroxyacyl-CoA dehydrogenase / enoyl-CoA hydratase / 3-hydroxybutyryl-CoA epimerase: F8A10_18390.
  Acetyl-CoA <=> Acetoacetyl-CoA. 2 Acetyl-CoA <=> CoA + Acetoacetyl-CoA (R00238, EC 2.3.1.9). Catalysed by acetyl-CoA C-acetyltransferase: F8A10_00565, F8A10_03290, F8A10_06235, F8A10_10580, F8A10_16265, F8A10_17695, F8A10_18395.
  [Dihydrolipoyllysine-residue (2-methylpropanoyl)transferase] S-(2-methylpropanoyl)dihydrolipoyllysine => 2-Methylpropanoyl-CoA + Enzyme N6-(dihydrolipoyl)lysine. 2-Methylpropanoyl-CoA + Enzyme N6-(dihydrolipoyl)lysine <=> CoA + [Dihydrolipoyllysine-residue (2-methylpropanoyl)transferase] S-(2-methylpropanoyl)dihydrolipoyllysine (R02662, EC 2.3.1.168). Catalysed by 2-oxoisovalerate dehydrogenase E2 component (dihydrolipoyl transacylase): F8A10_19865.
  2-Methylpropanoyl-CoA => 2-Methylprop-2-enoyl-CoA. 2-Methylpropanoyl-CoA + Acceptor <=> 2-Methylprop-2-enoyl-CoA + Reduced acceptor (R02661, EC 1.3.8.1, 1.3.8.7). Catalysed by butyryl-CoA dehydrogenase: F8A10_16260; acyl-CoA dehydrogenase: F8A10_13525, F8A10_20325.
  2-Methylprop-2-enoyl-CoA => (S)-3-Hydroxyisobutyryl-CoA. 2-Methylprop-2-enoyl-CoA + H2O <=> (S)-3-Hydroxyisobutyryl-CoA (R04224, EC 4.2.1.17). Catalysed by 3-hydroxyacyl-CoA dehydrogenase / enoyl-CoA hydratase / 3-hydroxybutyryl-CoA epimerase: F8A10_18390.
  (S)-3-Hydroxyisobutyrate <=> (S)-Methylmalonate semialdehyde. (S)-3-Hydroxyisobutyrate + NAD+ <=> (S)-Methylmalonate semialdehyde + NADH + H+ (R05066, EC 1.1.1.31). Catalysed by 3-hydroxyisobutyrate dehydrogenase: F8A10_05185, mmsB (F8A10_14120).
  (S)-Methylmalonate semialdehyde => Methylmalonate. (S)-Methylmalonate semialdehyde + NAD+ + H2O <=> Methylmalonate + NADH + H+ (R03869, EC 1.2.1.3). Catalysed by aldehyde dehydrogenase (NAD+): F8A10_05525, F8A10_07920, F8A10_11010.
  Methylmalonate => (R)-Methylmalonyl-CoA. Methylmalonate + CoA + ATP <=> (R)-Methylmalonyl-CoA + AMP + Diphosphate (R03383, EC 6.2.1.-). Catalysed by malonyl-CoA/methylmalonyl-CoA synthetase: F8A10_18850.
  3-Methylcrotonyl-CoA <=> 3-Hydroxyisovaleryl-CoA. 3-Hydroxyisovaleryl-CoA <=> 3-Methylcrotonyl-CoA + H2O (R04137, EC 4.2.1.17). Catalysed by 3-hydroxyacyl-CoA dehydrogenase / enoyl-CoA hydratase / 3-hydroxybutyryl-CoA epimerase: F8A10_18390.
  Acetoacetate <=> Acetoacetyl-CoA. Succinyl-CoA + Acetoacetate <=> Succinate + Acetoacetyl-CoA (R00410, EC 2.8.3.5). Catalysed by 3-oxoacid CoA-transferase subunit A: F8A10_18715; 3-oxoacid CoA-transferase subunit B: F8A10_18710.
  L-Valine <=> 3-Methyl-2-oxobutanoic acid. L-Valine + 2-Oxoglutarate <=> 3-Methyl-2-oxobutanoic acid + L-Glutamate (R01214, EC 2.6.1.42). Catalysed by branched-chain amino acid aminotransferase: F8A10_09875.
  2-Methyl-3-oxopropanoate => Propanoyl-CoA. 2-Methyl-3-oxopropanoate + CoA + NAD+ <=> Propanoyl-CoA + CO2 + NADH + H+ (R00922, EC 1.2.1.27). Catalysed by malonate-semialdehyde dehydrogenase (acetylating) / methylmalonate-semialdehyde dehydrogenase: mmsA (F8A10_14105).
  L-Isoleucine <=> (S)-3-Methyl-2-oxopentanoic acid. L-Isoleucine + 2-Oxoglutarate <=> (S)-3-Methyl-2-oxopentanoic acid + L-Glutamate (R02199, EC 2.6.1.42). Catalysed by branched-chain amino acid aminotransferase: F8A10_09875.

## Modules complete in this genome
  Leucine degradation, leucine => acetoacetate + acetyl-CoA (M00036)
  Propanoyl-CoA metabolism, propanoyl-CoA => succinyl-CoA (M00741)
